MapMan bin: External stimuli response > light > red/far red light > phytochrome-mediated agravitropism
Species: Brassica oleracea
Database: MapMan bin assignment (PLAZA 5.0)
Identifier: 26.1.1.8
Parent bin: External stimuli response > light > red/far red light
Child terms with annotated genes: External stimuli response > light > red/far red light > phytochrome-mediated agravitropism > regulator (GIL1) (1)

External stimuli response > light > red/far red light > phytochrome-mediated agravitropism > regulator (GIL1) (1):
BolC9t57978H
